Fatty acid biosynthesis in Streptomyces tubercidicus

Class: Lipid metabolism. Proteins placed by automatic annotation (unreviewed entries).

Member: beta-ketoacyl-[acyl-carrier-protein] synthase III (EC 2.3.1.180). Genes: fabH (Stube_11800, A0A640UL29), fabH4 (Stube_20150, A0A640UPM5), fabH1 (Stube_47320, A0A640UW59)
  malonyl-[ACP] + acetyl-CoA + H(+) = 3-oxobutanoyl-[ACP] + CO2 + CoA [RHEA:12080]
Member: 3-oxoacyl-[acyl-carrier-protein] reductase (EC 1.1.1.100). Genes: Stube_53880 (A0A640V1E7)
  a (3R)-hydroxyacyl-[ACP] + NADP(+) = a 3-oxoacyl-[ACP] + NADPH + H(+) [RHEA:17397]
Member: beta-ketoacyl-[acyl-carrier-protein] synthase I (EC 2.3.1.41); beta-ketoacyl-[acyl-carrier-protein] synthase II (EC 2.3.1.179). Genes: Stube_47300 (A0A640UX44)
  a fatty acyl-[ACP] + malonyl-[ACP] + H(+) = a 3-oxoacyl-[ACP] + holo-[ACP] + CO2 [RHEA:22836]
  (9Z)-hexadecenoyl-[ACP] + malonyl-[ACP] + H(+) = 3-oxo-(11Z)-octadecenoyl-[ACP] + holo-[ACP] + CO2 [RHEA:55040]
Other members. Genes: acpP_2 (Stube_47310, A0A640UVB4)
